L-phenylalanine biosynthesis in Bacillus oleivorans

Class: Amino-acid biosynthesis. Proteins placed by automatic annotation (unreviewed entries).

Sub-pathway: phenylpyruvate from prephenate
Step 1 of 1: prephenate dehydratase (EC 4.2.1.51). Genes: pheA (SAMN05877753_105311, A0A285CVK2)
  prephenate + H(+) = 3-phenylpyruvate + CO2 + H2O [RHEA:21648]
